One subsystem of EMBL GEMs Streptomyces vitaminophilus DSM 41686, a genome-scale metabolic model of Streptomyces vitaminophilus DSM 41686: 20 reactions and 13 genes.
The model file names no subsystems; reactions are grouped by the subsystem or pathway that their identifiers have in BiGG, VMH, KEGG or MetaCyc, so a group may be only a fragment of its pathway.

reaction | equation | compartment | EC | gene rule | PMID
Homoserine O trans acetylase | Acetyl-CoA + L-Homoserine <=> Coenzyme A + O Acetyl L homoserine | cytosol | 2.3.1.31 | - | -
O acetylhomoserine  thiol  lyase | Hydrogen sulfide + O Acetyl L homoserine => Acetate + H+ + L-Homocysteine | cytosol | 2.5.1.49 | WP_018384142.1 | -
Adenosylhomocysteinase | S-Adenosyl-L-homocysteine + H2O <=> Adenosine + L-Homocysteine | cytosol | 3.3.1.1 | WP_018386384.1 | -
Cystathionine beta synthase | L-Homocysteine + L-Serine => L-Cystathionine + H2O | cytosol | 4.2.1.22 | WP_018385238.1 | -
Cystathionine g lyase | L-Cystathionine + H2O => 2-Oxobutanoate + L-Cysteine + Ammonium | cytosol | 4.4.1.1 | WP_040911830.1 | -
Metb1 | L-Cysteine + O Acetyl L homoserine => Acetate + L-Cystathionine + H+ | cytosol | 2.5.1.48 | WP_018384142.1 | -
Cystathionine b-lyase | L-Cystathionine + H2O => L-Homocysteine + Ammonium + Pyruvate | cytosol | 4.4.1.8 | WP_018384647.1 or WP_018386849.1 | -
Homocysteine S-methyltransferase | S-Adenosyl-L-methionine + L-Homocysteine => S-Adenosyl-L-homocysteine + H+ + L-Methionine | cytosol | 2.1.1.10 | WP_018383591.1 | -
Cytosine 5 methyltransferase | S-Adenosyl-L-methionine + Cytosine <=> S-Adenosyl-L-homocysteine + H+ + 5-Methylcytosine | cytosol | 2.1.1.37 | - | -
Methionine adenosyltransferase | ATP + H2O + L-Methionine => S-Adenosyl-L-methionine + Phosphate + Diphosphate | cytosol | 2.5.1.6 | WP_026220586.1 | -
Methionine g lyase | H2O + L-Methionine => 2-Oxobutanoate + Ammonium + Methanethiol | cytosol | 4.4.1.11 | WP_040911830.1 | -
Methionine oxidation (spontaneous) | Hydrogen peroxide + L-Methionine => H2O + L-Methionine Sulfoxide | cytosol | - | none (spontaneous) | -
L-methionine-S-oxide reductase | L-Methionine Sulfoxide + Reduced thioredoxin => H2O + L-Methionine + Oxidized thioredoxin | cytosol | 1.8.4.14 | (WP_018381899.1 and WP_018384191.1) or (WP_018381899.1 and WP_018384432.1) | -
Methionine oxidation 2 (spontaneous) | Hydrogen peroxide + L-Methionine => H2O + L-methionine-R-sulfoxide | cytosol | - | none (spontaneous) | -
L-methionine-R-sulfoxide reductase | L-methionine-R-sulfoxide + Reduced thioredoxin => H2O + L-Methionine + Oxidized thioredoxin | cytosol | 1.8.4.14 | WP_018383158.1 | -
Methionine synthase | 5-Methyltetrahydrofolate + L-Homocysteine => H+ + L-Methionine + 5,6,7,8-Tetrahydrofolate | cytosol | 2.1.1.13 | WP_018382309.1 | -
O-succinylhomoserine lyase (L-cysteine) | L-Cysteine + O-Succinyl-L-homoserine => L-Cystathionine + H+ + Succinate | cytosol | 2.5.1.48 | WP_018384142.1 or WP_040911830.1 | -
Homoserine O-succinyltransferase | L-Homoserine + Succinyl-CoA => Coenzyme A + O-Succinyl-L-homoserine | cytosol | 2.3.1.46 | - | -
O-succinylhomoserine lyase (H2S) | Hydrogen sulfide + O-Succinyl-L-homoserine => H+ + L-Homocysteine + Succinate | cytosol | 2.5.1.48 | WP_018384142.1 or WP_040911830.1 | -
O succinylhomoserine lyase  elimination   reversible | H2O + O-Succinyl-L-homoserine => 2-Oxobutanoate + H+ + Ammonium + Succinate | cytosol | 4.2.99.9 | WP_018384142.1 or WP_040911830.1 | -

Genes: WP_018386384.1, WP_018384142.1, WP_040911830.1, WP_018384647.1, WP_018386849.1, WP_018385238.1, WP_018383591.1, WP_026220586.1, WP_018382309.1, WP_018381899.1, WP_018384191.1, WP_018384432.1, WP_018383158.1

Subsystem: Methionine Metabolism